Organism: Deinococcus arboris. Proteins placed by automatic annotation (unreviewed entries).

Sub-pathway: L-histidine from 5-phospho-alpha-D-ribose 1-diphosphate
Step 1 of 9: ATP phosphoribosyltransferase (EC 2.4.2.17). Genes: hisG (GO986_15330, A0A7C9MSL0)
  1-(5-phospho-beta-D-ribosyl)-ATP + diphosphate = 5-phospho-alpha-D-ribose 1-diphosphate + ATP [RHEA:18473]
Step 3 of 9: phosphoribosyl-AMP cyclohydrolase (EC 3.5.4.19); phosphoribosyl-ATP diphosphatase (EC 3.6.1.31). Genes: hisI (GO986_11195, A0A7C9HZS4)
  1-(5-phospho-beta-D-ribosyl)-5'-AMP + H2O = 1-(5-phospho-beta-D-ribosyl)-5-[(5-phospho-beta-D-ribosylamino)methylideneamino]imidazole-4-carboxamide [RHEA:20049]
  1-(5-phospho-beta-D-ribosyl)-ATP + H2O = 1-(5-phospho-beta-D-ribosyl)-5'-AMP + diphosphate + H(+) [RHEA:22828]
Step 4 of 9: 1-(5-phosphoribosyl)-5-[(5-phosphoribosylamino)methylideneamino]imidazole-4-carboxamide isomerase (EC 5.3.1.16). Genes: hisA (GO986_09300, A0A7C9LTY6)
  1-(5-phospho-beta-D-ribosyl)-5-[(5-phospho-beta-D-ribosylamino)methylideneamino]imidazole-4-carboxamide = 5-[(5-phospho-1-deoxy-D-ribulos-1-ylimino)methylamino]-1-(5-phospho-beta-D-ribosyl)imidazole-4-carboxamide [RHEA:15469]
Step 5 of 9: imidazole glycerol-phosphate synthase (EC 4.3.2.10). Genes: hisF (GO986_11200, A0A7C9LNP9)
  5-[(5-phospho-1-deoxy-D-ribulos-1-ylimino)methylamino]-1-(5-phospho-beta-D-ribosyl)imidazole-4-carboxamide + L-glutamine = D-erythro-1-(imidazol-4-yl)glycerol 3-phosphate + 5-amino-1-(5-phospho-beta-D-ribosyl)imidazole-4-carboxamide + L-glutamate + H(+) [RHEA:24793]
Step 5 of 9: imidazole glycerol-phosphate synthase (EC 4.3.2.10); glutaminase (EC 3.5.1.2). Genes: hisH (GO986_13590, A0A7C9I3Y1)
  5-[(5-phospho-1-deoxy-D-ribulos-1-ylimino)methylamino]-1-(5-phospho-beta-D-ribosyl)imidazole-4-carboxamide + L-glutamine = D-erythro-1-(imidazol-4-yl)glycerol 3-phosphate + 5-amino-1-(5-phospho-beta-D-ribosyl)imidazole-4-carboxamide + L-glutamate + H(+) [RHEA:24793]
  L-glutamine + H2O = L-glutamate + NH4(+) [RHEA:15889]
Step 6 of 9: imidazoleglycerol-phosphate dehydratase (EC 4.2.1.19). Genes: hisB (GO986_13585, A0A7C9HZC6)
  D-erythro-1-(imidazol-4-yl)glycerol 3-phosphate = 3-(imidazol-4-yl)-2-oxopropyl phosphate + H2O [RHEA:11040]
Step 7 of 9: histidinol-phosphate transaminase (EC 2.6.1.9). Genes: hisC (GO986_14350, A0A7C9M9V5)
  L-histidinol phosphate + 2-oxoglutarate = 3-(imidazol-4-yl)-2-oxopropyl phosphate + L-glutamate [RHEA:23744]
Step 8 of 9: histidinol-phosphatase (EC 3.1.3.15). Genes: hisJ (GO986_01190, A0A7C9LNQ1)
  L-histidinol phosphate + H2O = L-histidinol + phosphate [RHEA:14465]
Step 9 of 9: histidinol dehydrogenase (EC 1.1.1.23). Genes: hisD (GO986_00720, A0A7C9HPN1)
  L-histidinol + 2 NAD(+) + H2O = L-histidine + 2 NADH + 3 H(+) [RHEA:20641]

Not placed at a step:
Other members. Genes: hisZ (GO986_15325, A0A7C9MA41)

Pathway: L-histidine biosynthesis (amino-acid biosynthesis) in Deinococcus arboris.
